Organism: Roseospira visakhapatnamensis. Proteins placed by automatic annotation (unreviewed entries).

Member: apolipoprotein N-acyltransferase (EC 2.3.1.269). Genes: lnt (GGD89_002922, A0A7W6REW6)
  N-terminal S-1,2-diacyl-sn-glyceryl-L-cysteinyl-[lipoprotein] + a glycerophospholipid = N-acyl-S-1,2-diacyl-sn-glyceryl-L-cysteinyl-[lipoprotein] + a 2-acyl-sn-glycero-3-phospholipid + H(+) [RHEA:48228]

Pathway: lipoprotein biosynthesis (N-acyl transfer) (protein modification) in Roseospira visakhapatnamensis.
